# Pantothenate and CoA biosynthesis - Kwoniella europaea
KEGG pathway ker00770
Organism: Kwoniella europaea (Eukaryotes > Fungi > Basidiomycetes > Tremellomycetes)
Genes are placed on KEGG's reference pathway by orthology. The organism may not use every step.
Class: Metabolism > Metabolism of cofactors and vitamins

Coenzyme A biosynthesis, pantothenate => CoA (module M00120, partly present)
1) Pantothenate => D-4'-Phosphopantothenate. ATP + Pantothenate <=> ADP + D-4'-Phosphopantothenate (R03018, EC 2.7.1.33). Catalysed by type II pantothenate kinase: V865_007481 (91106282).
2) D-4'-Phosphopantothenate => (R)-4'-Phosphopantothenoyl-L-cysteine. ATP + D-4'-Phosphopantothenate + L-Cysteine <=> AMP + Diphosphate + (R)-4'-Phosphopantothenoyl-L-cysteine (R04230, EC 6.3.2.51). Catalysed by phosphopantothenate---cysteine ligase (ATP): V865_000661 (91099465).
3) (R)-4'-Phosphopantothenoyl-L-cysteine => Pantetheine 4'-phosphate. (R)-4'-Phosphopantothenoyl-L-cysteine <=> Pantetheine 4'-phosphate + CO2 (R03269, EC 4.1.1.36). Catalysed by phosphopantothenoylcysteine decarboxylase: V865_001059 (91099863).
4) Pantetheine 4'-phosphate <=> Dephospho-CoA. Reaction R03035. No gene is listed for this step.
5) Dephospho-CoA => CoA. ATP + Dephospho-CoA <=> ADP + CoA (R00130, EC 2.7.1.24). Catalysed by dephospho-CoA kinase: V865_007360 (91106161).

Pantothenate biosynthesis, valine/L-aspartate => pantothenate (module M00119, partly present)
1) L-Valine <=> 3-Methyl-2-oxobutanoic acid. L-Valine + 2-Oxoglutarate <=> 3-Methyl-2-oxobutanoic acid + L-Glutamate (R01214, EC 2.6.1.42). Catalysed by branched-chain amino acid aminotransferase: V865_003313 (91102117), V865_004540 (91103341).
2) 3-Methyl-2-oxobutanoic acid => 2-Dehydropantoate. Reaction R01226. No gene is listed for this step.
3) 2-Dehydropantoate <=> (R)-Pantoate. (R)-Pantoate + NADP+ <=> 2-Dehydropantoate + NADPH + H+ (R02472, EC 1.1.1.169). Catalysed by 2-dehydropantoate 2-reductase: V865_004817 (91103618), V865_006794 (91105595).
4) New starting compound: L-Aspartate => beta-Alanine. Reaction R00489. No gene is listed for this step.
5) (R)-Pantoate + beta-Alanine => Pantothenate. ATP + (R)-Pantoate + beta-Alanine <=> AMP + Diphosphate + Pantothenate (R02473, EC 6.3.2.1). Catalysed by pantoate--beta-alanine ligase: V865_006109 (91104910).

Further reactions
* 3-Aminopropanal => beta-Alanine. 3-Aminopropanal + NAD+ + H2O <=> beta-Alanine + NADH + H+ (R00904, EC 1.2.1.3). Catalysed by aldehyde dehydrogenase (NAD+): V865_000009 (91098813), V865_000375 (91099179), V865_004596 (91103397), V865_005263 (91104064).
* CoA + Apo-[acyl-carrier protein] => Acyl-carrier protein + Adenosine 3',5'-bisphosphate. CoA + Apo-[acyl-carrier protein] <=> Adenosine 3',5'-bisphosphate + Acyl-carrier protein (R01625, EC 2.7.8.7, 2.7.8.-). Catalysed by holo-[acyl-carrier protein] synthase: V865_001550 (91100354); 4'-phosphopantetheinyl transferase: V865_002262 (91101066).
* Pyruvate => (S)-2-Acetolactate. (S)-2-Acetolactate + CO2 <=> 2 Pyruvate (R00226, EC 2.2.1.6). Catalysed by acetolactate synthase I/II/III large subunit: V865_000948 (91099752); acetolactate synthase I/III small subunit: V865_003114 (91101918).
* (S)-2-Acetolactate => (R)-2,3-Dihydroxy-3-methylbutanoate. (R)-2,3-Dihydroxy-3-methylbutanoate + NADP+ <=> (S)-2-Acetolactate + NADPH + H+ (R04439, EC 1.1.1.86). Catalysed by ketol-acid reductoisomerase: V865_004795 (91103596).
* 5,6-Dihydrouracil => 3-Ureidopropionate. 5,6-Dihydrouracil + H2O <=> 3-Ureidopropionate (R02269, EC 3.5.2.2). Catalysed by dihydropyrimidinase: V865_000712 (91099516), V865_003425 (91102229).
* Pantetheine => Pantetheine 4'-phosphate. ATP + Pantetheine <=> ADP + Pantetheine 4'-phosphate (R02971, EC 2.7.1.33). Catalysed by type II pantothenate kinase: V865_007481.
* N-((R)-Pantothenoyl)-L-cysteine => (R)-4'-Phosphopantothenoyl-L-cysteine. ATP + N-((R)-Pantothenoyl)-L-cysteine <=> ADP + (R)-4'-Phosphopantothenoyl-L-cysteine (R04391, EC 2.7.1.33). Catalysed by type II pantothenate kinase: V865_007481.
